L-kynurenine degradation in Streptomyces buecherae

Class: Amino-acid degradation. Proteins placed by automatic annotation (unreviewed entries).

Sub-pathway: L-alanine and anthranilate from L-kynurenine
Step 1 of 1: kynureninase (EC 3.7.1.3). Genes: kynU (HUT08_19930, A0A7H8NAH5)
  L-kynurenine + H2O = anthranilate + L-alanine + H(+) [RHEA:16813]
  3-hydroxy-L-kynurenine + H2O = 3-hydroxyanthranilate + L-alanine + H(+) [RHEA:25143]
